L-arginine degradation via AST pathway in Pseudomonas moraviensis

Class: Amino-acid degradation. Proteins placed by automatic annotation (unreviewed entries).

Sub-pathway: L-glutamate and succinate from L-arginine
Step 2 of 5: N-succinylarginine dihydrolase (EC 3.5.3.23). Genes: astB (CKQ80_21385, A0A2A2PQ02)
  N(2)-succinyl-L-arginine + 2 H2O + 2 H(+) = N(2)-succinyl-L-ornithine + 2 NH4(+) + CO2 [RHEA:19533]
Step 4 of 5: succinylglutamate-semialdehyde dehydrogenase (EC 1.2.1.71). Genes: astD (CKQ80_21380, A0A2A2PRB1)
  N-succinyl-L-glutamate 5-semialdehyde + NAD(+) + H2O = N-succinyl-L-glutamate + NADH + 2 H(+) [RHEA:10812]
Step 5 of 5: succinylglutamate desuccinylase (EC 3.5.1.96). Genes: astE (CKQ80_21395, A0A2A2PQM6)
  N-succinyl-L-glutamate + H2O = L-glutamate + succinate [RHEA:15169]
